Chorismate biosynthesis in Catellatospora citrea

Class: Metabolic intermediate biosynthesis. Proteins placed by automatic annotation (unreviewed entries).

Sub-pathway: chorismate from D-erythrose 4-phosphate and phosphoenolpyruvate
Step 1 of 7: 3-deoxy-7-phosphoheptulonate synthase (EC 2.5.1.54). Genes: Cci01nite_30350 (A0A8J3K769), aroF (Cci01nite_04070, A0A8J3KEF1)
  D-erythrose 4-phosphate + phosphoenolpyruvate + H2O = 7-phospho-2-dehydro-3-deoxy-D-arabino-heptonate + phosphate [RHEA:14717]
Step 2 of 7: 3-dehydroquinate synthase (EC 4.2.3.4). Genes: aroB (Cci01nite_49250, A0A8J3KAV2)
  7-phospho-2-dehydro-3-deoxy-D-arabino-heptonate = 3-dehydroquinate + phosphate [RHEA:21968]
Step 3 of 7: 3-dehydroquinate dehydratase (EC 4.2.1.10). Genes: aroQ (Cci01nite_49260, A0A8J3KHC3)
  3-dehydroquinate = 3-dehydroshikimate + H2O [RHEA:21096]
Step 5 of 7: shikimate kinase (EC 2.7.1.71). Genes: aroK (Cci01nite_49240, A0A8J3P384)
  shikimate + ATP = 3-phosphoshikimate + ADP + H(+) [RHEA:13121]
Step 6 of 7: 3-phosphoshikimate 1-carboxyvinyltransferase (EC 2.5.1.19). Genes: aroA (Cci01nite_68460, A0A8J3KKL0), aroA1 (Cci01nite_72320, A0A8J3KRM2)
  3-phosphoshikimate + phosphoenolpyruvate = 5-O-(1-carboxyvinyl)-3-phosphoshikimate + phosphate [RHEA:21256]
Step 7 of 7: chorismate synthase (EC 4.2.3.5). Genes: aroC (Cci01nite_49230, A0A8J3KPT4)
  5-O-(1-carboxyvinyl)-3-phosphoshikimate = chorismate + phosphate [RHEA:21020]
